Organism: Marchantia polymorpha
Source: MapMan bin assignment (PLAZA 5.0)

Genes assigned to this bin (2):
- Mapoly0105s0043
- Mapoly0068s0100

MapMan bin: Cellular respiration > glycolysis > cytosolic glycolysis > phosphofructokinase activities > pyrophosphate-dependent phosphofructokinase
Identifier: 2.1.1.1.2
Parent bin: Cellular respiration > glycolysis > cytosolic glycolysis > phosphofructokinase activities
